Organism: Acer truncatum
Source: MapMan bin assignment (PLAZA 5.0)

Calcium-dependent activator (1):
Atru.chr9.1964

Protein kinase (2):
Atru.chr13.945, Atru.chr7.1136

Calcium-dependent regulatory protein (2):
Atru.chr7.1053, Atru.chr1.3677

MapMan bin: External stimuli response > salinity > SOS (Salt Overly Sensitive) signalling pathway > SOS3-SOS2 signalling
Identifier: 26.6.1.1
Parent bin: External stimuli response > salinity > SOS (Salt Overly Sensitive) signalling pathway
Child terms with annotated genes: External stimuli response > salinity > SOS (Salt Overly Sensitive) signalling pathway > SOS3-SOS2 signalling > calcium-dependent SOS2 activator (SOS3) (1); External stimuli response > salinity > SOS (Salt Overly Sensitive) signalling pathway > SOS3-SOS2 signalling > protein kinase (SOS2) (2); External stimuli response > salinity > SOS (Salt Overly Sensitive) signalling pathway > SOS3-SOS2 signalling > calcium-dependent regulatory protein (SCaBP8/CBL10) (2)
